Glycerolipid metabolism in unclassified Clostridiales 2 (metagenomic species pangenome msp_1373)
Subsystem of Gut microbiome atlas model msp_1373, a genome-scale metabolic model of unclassified Clostridiales 2 (metagenomic species pangenome msp_1373). It holds 8 reactions.
The model file names no subsystems; reactions are grouped by the subsystem or pathway that their identifiers have in BiGG, VMH, KEGG or MetaCyc, so a group may be only a fragment of its pathway.

reaction | equation | compartment | EC | gene rule | PMID
rxn00763: Glycerol:NAD+ oxidoreductase | NADH + H+ + D-Glyceraldehyde -> NAD + Glycerol | cytosol | 1.1.1.1, 1.1.1.2, 1.1.1.21, 1.1.1.72 | - | -
rxn00765: Glycerol:NADP+ oxidoreductase | NADPH + H+ + D-Glyceraldehyde -> NADP + Glycerol | cytosol | 1.1.1.1, 1.1.1.2, 1.1.1.21, 1.1.1.72 | - | -
rxn05901: acyl-CoA:sn-glycerol-3-phosphate 1-O-acyltransferase | Glycerol-3-phosphate + Acyl-CoA -> CoA + 1-Acyl-sn-glycerol 3-phosphate | cytosol | 2.3.1.15 | - | -
rxn06140: 1-acylglycerol-3-phosphate O-acyltransferase | 1-Acyl-sn-glycerol 3-phosphate + Acyl-CoA -> CoA + 1,2-diacyl-sn-glycerol 3-phosphate | cytosol | 2.3.1.51 | - | -
rxn06139: ATP:1,2-diacylglycerol 3-phosphotransferase | ATP + 1,2-Diacyl-sn-glycerol -> ADP + 1,2-diacyl-sn-glycerol 3-phosphate | cytosol | 2.7.1.107 | - | -
rxn06219: UDPglucose:1,2-diacylglycerol 3-D-glucosyltransferase | UDP-glucose + 1,2-Diacyl-sn-glycerol <-> UDP + Glcbeta1->3acyl2Gro | cytosol | 2.4.1.157 | - | -
rxn06671: Diglucosyl diacylglycerol synthase | UDP-glucose + Glcbeta1->3acyl2Gro <-> UDP + Diglucosyl-diacylglycerol | cytosol | 2.4.1.- | - | -
rxn11609: Digalactosyl-diacylglycerol galactohydrolase | H2O + DGDG -> Galactose + MGDG | cytosol | 3.2.1.22 | - | -